# Phosphonate and phosphinate metabolism - Solanum stenotomum
KEGG pathway sstn00440
Organism: Solanum stenotomum (Eukaryotes > Plants > Eudicots > Nightshade family)
The steps and any description are KEGG's general ones. This genome's genes are matched to them by orthology.
Class: Metabolism > Metabolism of other amino acids

Natural products containing carbon-phosphorous bonds, so-called C-P compounds, are derivatives of phosphonate and phosphinate with substitution of alkyl group for hydrogen of phosphorus-hydrogen bonds. C-P compounds have been found in many organisms, but only protists and bacteria, mostly Actinobacteria, have biosynthetic capacity. A common reaction in the biosynthetic pathway is C-P bond forming reaction from phosphoenolpyruvate (PEP) to phosphonopyruvate (PnPy) catalyzed by PEP phosphomutase. 2-Aminoethylphosphonate (AEP) is the most abundant C-P compound in the natural world. AEP derivatives include phosphonoprotein, phosphonoglycan, and phosphonolipid. Other known C-P compounds are bioactive substances used in medicine (antibiotics) and agriculture (herbicide) such as fosfomycin, FR-33289, rhizocticin, and bialaphos.

## Reactions
- 2-Aminoethylphosphonate => CMP-2-aminoethylphosphonate. CTP + 2-Aminoethylphosphonate <=> Diphosphate + CMP-2-aminoethylphosphonate (R04247, EC 2.7.7.14). Catalysed by ethanolamine-phosphate cytidylyltransferase: 125866386, 125867687, 125875991.
- CMP-2-aminoethylphosphonate => Diacylglyceryl-2-aminoethylphosphonate. CMP-2-aminoethylphosphonate + 1,2-Diacyl-sn-glycerol <=> CMP + Diacylglyceryl-2-aminoethylphosphonate (R04920, EC 2.7.8.1). Catalysed by ethanolaminephosphotransferase: 125866972.
- N-Trimethyl-2-aminoethylphosphonate => CMP-N-trimethyl-2-aminoethylphosphonate. CTP + N-Trimethyl-2-aminoethylphosphonate <=> Diphosphate + CMP-N-trimethyl-2-aminoethylphosphonate (R02590, EC 2.7.7.15). Catalysed by choline-phosphate cytidylyltransferase: 125846460, 125862161.

## Compounds on the reference map, across all species
Pyruvate; Acetate; Glycine; Formate; Phosphoenolpyruvate; Acetaldehyde; D-Ribose 5-phosphate; D-Ribose 1,5-bisphosphate; Methane; 3-Phosphonopyruvate; Phosphonoacetaldehyde; 2-Aminoethylphosphonate; L-Phosphinothricin; 2-Amino-3-phosphonopropanoate; CMP-2-aminoethylphosphonate; CMP-N-trimethyl-2-aminoethylphosphonate; Diacylglyceryl-2-aminoethylphosphonate; Diacylglyceryl-N-trimethyl-2-aminoethylphosphonate; Lipophosphonoglycan; (2-Amino-1-hydroxyethyl)phosphonate; N-Monomethyl-2-aminoethylphosphonate; N-Dimethyl-2-aminoethylphosphonate; Ceramide 2-aminoethylphosphonate; Phosphonoacetate; Ciliatocholate; 1-Carboxyvinyl carboxyphosphonate; 3-(Hydrohydroxyphosphoryl)pyruvate; 2-Hydroxyethylphosphonate; Hydroxymethylphosphonate; Phosphonoformate; Bialaphos; N-Trimethyl-2-aminoethylphosphonate; Rhizocticin B; 2-Oxo-4-phosphonobutanoate; FR 900098; Formylphosphonate; Rhizocticin A; Phosphonoformyl-CMP; 2-Phosphinomethylmalate; Deamino-alpha-keto-demethylphosphinothricin; N-Acetyldemethylphosphinothricin; N-Acetyldemethylphosphinothricin tripeptide; N-Acetylbialaphos; N-Acetylphosphinothricin; Rhizocticin C; Rhizocticin D; Demethylphosphinothricin; Methylphosphonate; alpha-D-Ribose 1-methylphosphonate 5-triphosphate; alpha-D-Ribose 1-methylphosphonate 5-phosphate; alpha-D-Ribose 1,2-cyclic phosphate 5-phosphate; D-Ribose 2,5-bisphosphate; 3-Phosphinomethylmalate; 2-Acetamidoethylphosphonate; N-Ethylacetamide; (R)-2-(Phosphonomethyl)malate; (1R)-(2-Amino-1-hydroxyethyl)phosphonate

## Related pathways
- Glycolysis / Gluconeogenesis; Pentose phosphate pathway; Glycine, serine and threonine metabolism
